Organism: Clostridium drakei. Proteins placed by automatic annotation (unreviewed entries).

Other members. Genes: B9W14_09570 (A0A2U8DPK7)

Pathway: menaquinone biosynthesis (quinol/quinone metabolism) in Clostridium drakei.
